Protein biosynthesis > translation initiation
Trochodendron aralioides, MapMan bin assignment (PLAZA 5.0)

Identifier: 17.4
Parent bin: Protein biosynthesis
Child terms with annotated genes: Protein biosynthesis > translation initiation > Pre-Initiation Complex (PIC) module (61); Protein biosynthesis > translation initiation > mRNA loading (40); Protein biosynthesis > translation initiation > eIF2A-eIF5B initiator tRNA carrier complex (2)

Protein biosynthesis > translation initiation > Pre-Initiation Complex (PIC) module (61):
- TAR197G0006
- TAR209G0005
- TAR365G0313
- TAR365G0326
- TAR365G0486
- TAR365G0796
- TAR365G1161
- TAR365G1195
- TAR365G1231
- TAR369G0377
- TAR369G0620
- TAR369G1030
- TAR371G0008
- TAR371G0108
- TAR371G0709
- TAR374G0282
- TAR374G0538
- TAR374G0744
- TAR374G0864
- TAR375G0149
- TAR375G0365
- TAR375G0643
- TAR376G0581
- TAR383G0367
- TAR383G0581
- TAR383G0809
- TAR383G1060
- TAR622G0065
- TAR622G0123
- TAR623G1287
- TAR623G1380
- TAR624G1287
- TAR624G1408
- TAR626G0021
- TAR626G0334
- TAR626G0558
- TAR626G0815
- TAR626G1035
- TAR627G0346
- TAR627G1095
- TAR628G1140
- TAR628G1324
- TAR629G0051
- TAR629G0462
- TAR629G1294
- TAR629G1301
- TAR629G1351
- TAR633G0271
- TAR633G0793
- TAR633G1073
- TAR633G2507
- TAR636G0205
- TAR636G0376
- TAR636G0387
- TAR636G0937
- TAR636G0975
- TAR636G1259
- TAR636G2059
- TAR636G2341
- TAR636G2356
- TAR701G0001

Protein biosynthesis > translation initiation > mRNA loading (40):
TAR198G0001, TAR273G0003, TAR362G0364, TAR365G1024, TAR369G0376, TAR371G0096, TAR374G0749, TAR374G1013, TAR374G1687, TAR375G0492, TAR375G0669, TAR376G0162, TAR376G0697, TAR381G0783, TAR383G0277, TAR383G0726, TAR383G0787, TAR383G1049, TAR622G0091, TAR624G0720, TAR624G1006, TAR624G1013, TAR625G0454, TAR626G0066, TAR626G0220,
TAR626G1313, TAR626G1445, TAR628G0293, TAR628G1139, TAR629G0030, TAR629G2616, TAR629G2755, TAR633G0747, TAR633G1535, TAR633G2253, TAR633G2340, TAR636G0172, TAR636G0995, TAR636G2702, TAR636G2883

Protein biosynthesis > translation initiation > eIF2A-eIF5B initiator tRNA carrier complex (2):
- TAR365G0102
- TAR381G0343
